A KEGG organism pathway
Organism: Pandoraea sputorum (Prokaryotes > Bacteria > Betaproteobacteria > Pandoraea)
Derived from the reference map by orthology, which does not show that the pathway is active here.

Reactions:
  D-Glucose 1-phosphate => UDP-glucose. UTP + D-Glucose 1-phosphate <=> Diphosphate + UDP-glucose (R00289, EC 2.7.7.9). Catalysed by UTP--glucose-1-phosphate uridylyltransferase: NA29_12085.
  D-Glucose 1-phosphate <=> D-Glucose 6-phosphate (R08639, EC 5.4.2.2). Catalysed by phosphomannomutase / phosphoglucomutase: NA29_00525.
  D-Glucose => D-Glucose 6-phosphate. ATP + D-Glucose <=> ADP + D-Glucose 6-phosphate (R00299, EC 2.7.1.2). Catalysed by glucokinase: NA29_22435.
  alpha,alpha-Trehalose => D-Glucose. alpha,alpha-Trehalose + H2O <=> 2 D-Glucose (R00010, EC 3.2.1.28). Catalysed by alpha,alpha-trehalase: treF (NA29_11460).
  D-Glucose 6-phosphate <=> D-Fructose 6-phosphate (R00771, EC 5.3.1.9). Catalysed by glucose-6-phosphate isomerase: NA29_14580.
  UDP-glucose + D-Glucose 6-phosphate => alpha,alpha'-Trehalose 6-phosphate. UDP-glucose + alpha-D-Glucose 6-phosphate <=> UDP + alpha,alpha'-Trehalose 6-phosphate (R02737, EC 2.4.1.15). Catalysed by trehalose 6-phosphate synthase: NA29_14720.
  alpha,alpha'-Trehalose 6-phosphate => alpha,alpha-Trehalose. alpha,alpha'-Trehalose 6-phosphate + H2O <=> alpha,alpha-Trehalose + Orthophosphate (R02778, EC 3.1.3.12). Catalysed by trehalose 6-phosphate phosphatase: NA29_14725.
  Cellobiose => D-Glucose. Cellobiose + H2O <=> 2 D-Glucose (R00306, EC 3.2.1.21). Catalysed by beta-glucosidase: NA29_08075.
  Cellodextrin => Cellobiose + D-Glucose. Cellodextrin + (n-2) H2O <=> (n-2) D-Glucose + Cellobiose (R02887, EC 3.2.1.21). Catalysed by beta-glucosidase: NA29_08075.
  D-Fructose => D-Fructose 6-phosphate. ATP + D-Fructose <=> ADP + D-Fructose 6-phosphate (R00760, EC 2.7.1.4). Catalysed by fructokinase: NA29_22700.
  UDP-glucose => Cellulose. UDP-glucose + Cellulose <=> UDP + Cellulose (R02889, EC 2.4.1.12). Catalysed by cellulose synthase (UDP-forming): NA29_14970.
  beta-D-Glucoside => D-Glucose. beta-D-Glucoside + H2O <=> D-Glucose + ROH (R03527, EC 3.2.1.21). Catalysed by beta-glucosidase: NA29_08075.

Compounds on the reference map, across all species:
UDP-glucose; D-Glucose; D-Fructose 6-phosphate; Sucrose; D-Glucose 6-phosphate; D-Fructose; D-Glucose 1-phosphate; Cellobiose; Maltose; Isomaltose; Starch; Dextran; GDP-glucose; ADP-glucose; CDP-glucose; beta-D-Glucose 1-phosphate; alpha,alpha'-Trehalose 6-phosphate; Amylose; Dextrin; Cellulose; beta-D-Glucoside; 1,3-beta-D-Glucan; Cyclomaltodextrin; alpha,alpha-Trehalose; alpha-D-Glucose 1,6-bisphosphate; Levanbiose; Cellodextrin; Maltodextrin; Sucrose 6'-phosphate; Maltose 6'-phosphate; (2,1-beta-D-Fructosyl)n; 6-Phospho-beta-D-glucosyl-(1,4)-D-glucose; 3-Ketosucrose; Levan; 1-alpha-D-[(1->4)-alpha-D-Glucosyl](n-1)-alpha-D-glucopyranoside; Sucrose 6-phosphate; alpha-Maltose 1-phosphate

This pathway is Starch and sucrose metabolism - Pandoraea sputorum.
KEGG pathway pspu00500
Class: Metabolism > Carbohydrate metabolism

Related pathways:
  Glycolysis / Gluconeogenesis; Mycolic acid biosynthesis; Amino sugar and nucleotide sugar metabolism
